A KEGG organism pathway
Organism: Akanthomyces muscarius (Eukaryotes > Fungi > Ascomycetes > Sordariomycetes)
The steps and any description are KEGG's general ones. This genome's genes are matched to them by orthology.

Reactions:
- GM2 => GM3. GM2 + H2O <=> GM3 + N-Acetyl-D-galactosamine (R06004, EC 3.2.1.52). Catalysed by hexosaminidase: LMH87_001338, LMH87_007836, LMH87_007915, LMH87_007924, LMH87_009265, LMH87_010631, LMH87_011369.

Other genes on the map:
- LMH87_002079: hypothetical protein [K03372; EC 2.3.1.-]

The pathway described above: Glycosphingolipid biosynthesis - ganglio series - Akanthomyces muscarius
KEGG pathway amus00604
Class: Metabolism > Glycan biosynthesis and metabolism
